Organism: Rothia aeria F0474. Proteins placed by automatic annotation (unreviewed entries).

Sub-pathway: carbamoyl phosphate from bicarbonate
Step 1 of 1: carbamoyl-phosphate synthase (glutamine-hydrolyzing) (EC 6.3.5.5). Genes: carA (HMPREF1324_0874, I0UVY2)
  hydrogencarbonate + L-glutamine + 2 ATP + H2O = carbamoyl phosphate + L-glutamate + 2 ADP + phosphate + 2 H(+) [RHEA:18633]
  L-glutamine + H2O = L-glutamate + NH4(+) [RHEA:15889]
Step 1 of 1: carbamoyl-phosphate synthase (glutamine-hydrolyzing) (EC 6.3.5.5); carbamoyl-phosphate synthase (ammonia) (EC 6.3.4.16). Genes: carB (HMPREF1324_0873, I0UVV1)
  hydrogencarbonate + L-glutamine + 2 ATP + H2O = carbamoyl phosphate + L-glutamate + 2 ADP + phosphate + 2 H(+) [RHEA:18633]
  hydrogencarbonate + NH4(+) + 2 ATP = carbamoyl phosphate + 2 ADP + phosphate + 2 H(+) [RHEA:18029]

Not placed at a step:
Other members. Genes: argR (HMPREF1324_0381, I0UQV4)

Pathway: L-arginine biosynthesis (amino-acid biosynthesis) in Rothia aeria F0474.
